Protein homeostasis > ubiquitin-proteasome system > membrane-associated protein degradation > ER-associated protein degradation (ERAD) > substrate processing > E4 multiubiquitination enzyme (UFD2)
Erigeron canadensis, MapMan bin assignment (PLAZA 5.0)

Identifier: 19.2.4.2.3.1
Parent bin: Protein homeostasis > ubiquitin-proteasome system > membrane-associated protein degradation > ER-associated protein degradation (ERAD) > substrate processing

Genes assigned to this bin (1):
- ECA232G0495
